L-proline biosynthesis in Limnohabitans planktonicus II-D5

Class: Amino-acid biosynthesis. Proteins placed by automatic annotation (unreviewed entries).

Sub-pathway: L-glutamate 5-semialdehyde from L-glutamate
Step 1 of 2: glutamate 5-kinase (EC 2.7.2.11). Genes: proB (H663_008520, A0A2T7UED9)
  L-glutamate + ATP = L-glutamyl 5-phosphate + ADP [RHEA:14877]
Step 2 of 2: glutamate-5-semialdehyde dehydrogenase (EC 1.2.1.41). Genes: proA (H663_010300, A0A2T7UDB8)
  L-glutamate 5-semialdehyde + phosphate + NADP(+) = L-glutamyl 5-phosphate + NADPH + H(+) [RHEA:19541]

Sub-pathway: L-proline from L-glutamate 5-semialdehyde
Step 1 of 1: pyrroline-5-carboxylate reductase (EC 1.5.1.2). Genes: proC (H663_018260, A0A2T7U972)
  L-proline + NAD(+) = (S)-1-pyrroline-5-carboxylate + NADH + 2 H(+) [RHEA:14105]
  L-proline + NADP(+) = (S)-1-pyrroline-5-carboxylate + NADPH + 2 H(+) [RHEA:14109]
